N(7)-methylguanine-tRNA biosynthesis in Hebeloma cylindrosporum

Class: tRNA modification. Proteins placed by automatic annotation (unreviewed entries).

Member: tRNA (guanine(46)-N(7))-methyltransferase (EC 2.1.1.33). Genes: TRM8 (M413DRAFT_19518, A0A0C2YF80)
  guanosine(46) in tRNA + S-adenosyl-L-methionine = N(7)-methylguanosine(46) in tRNA + S-adenosyl-L-homocysteine [RHEA:42708]
Other members. Genes: M413DRAFT_442627 (A0A0C2Y4B4)
